G2/M Transition

Organism: Canis familiaris
Source: Reactome R-CFA-69275; GO: G2/M transition of mitotic cell cycle (GO:0000086)

Inferred computationally, by protein orthology, from the curated human pathway; names of forms and residue numbers follow that pathway's proteins.

PMID: 10740819, 9914175, 18497029, 23223895

Part of: Mitotic G2-G2/M phases
Child pathways:
- The role of GTSE1 in G2/M progression after G2 checkpoint
- Interaction between PHLDA1 and AURKA
- Cyclin A/B1/B2 associated events during G2/M transition
- Centrosome maturation
- AURKA Activation by TPX2
- Regulation of PLK1 Activity at G2/M Transition
- Polo-like kinase mediated events
- FBXL7 down-regulates AURKA during mitotic entry and in early mitosis

Participating genes (sub-pathways included) (150): A0A8I3MHE3, A0A8I3NMS6, A0A8I3NUE4, A0A8I3P1G9, A0A8I3P6M7, A0A8I3PFZ3, A0A8I3PJW0, A0A8I3RQM8, A0A8I3S0P8, ACTR1A, ADRM1, AJUBA, AKAP9, ALMS1, AURKA, BORA, CCNA1, CCNA2, CCNB1, CCNB2, CCP110, CDC25A, CDC25B, CDC25C, CDK1, CDK11, CDK2, CDK5RAP2, CENPJ, CEP131, CEP135, CEP152, CEP164, CEP250, CEP290, CEP41, CEP43, CEP57, CEP63, CEP70, CEP72, CEP76, CEP78, CETN2, CKAP5, CLASP1, CNTRL, CSNK1D, CUL1, DCTN1, DCTN3, DYNC1H1, DYNC1I2, DYNLL1, FBXL7, FBXW11, FOXM1, FZR1, GTSE1, HAUS1, HAUS2, HAUS5, HAUS6, HAUS7, HAUS8, HJURP, HSP90AA1, LCMT1, LOC100686569, LOC100855768, LOC100856176, LOC119877429, LOC119877704, MAPRE1, MIS18BP1, MZT1, MZT2B, NDE1, NEDD1, NEK2, NINL, NME7, OBI1, ODF2, OFD1, OPTN, PAFAH1B1, PCM1, PCNT, PHLDA1, PKMYT1, PLK1, PLK4, PPME1, PPP2CA, PPP2CB, PPP2R1A, PPP2R1B, PPP2R2A, PPP2R3B, PRKAR2B, PSMA1, PSMA2, PSMA3, PSMA4, PSMA5, PSMA7, PSMB1, PSMB2, PSMB3, PSMB5, PSMB6, PSMB7, PSMC1, PSMC2, PSMC3, PSMC4, PSMC5, PSMC6, PSMD1, PSMD11, PSMD12, PSMD13, PSMD2, PSMD3, PSMD6, PSMD7, PSMD8, RBX1, RPS27A, SDCCAG8, SEH1L, SFI1, SGO1, SSNA1, TICRR, TP53, TPX2, TUBA4A, TUBB, TUBB4A, TUBG1, TUBGCP3, TUBGCP4, TUBGCP5, TUBGCP6, UBA52, WEE1, XPO1, YWHAE